Fatty acid synthesis in cytosol in Cutaneotrichosporon curvatum
Subsystem of 2019_24_04_Crypto_atp_model (nhungpham1707/Cutaneo_GEM), a genome-scale metabolic model of Cutaneotrichosporon curvatum. It holds 6 reactions and 5 genes.
The model file names no subsystems; reactions are grouped by the subsystem or pathway that their identifiers have in BiGG, VMH, KEGG or MetaCyc, so a group may be only a fragment of its pathway.

1. fatty acyl-ACP synthase (n-C8:0ACP),lumped reaction) in cytosol
   acetyl-[acyl-carrier protein] + 3 carboxyacetyl-[acyl-carrier protein] + 6 NADPH + 9 H+ → 3 CO2 + 6 NADP(+) + 3 H2O + 3 acyl-carrier protein + octanoyl-[acyl-carrier protein]  ([cytoplasm])
   Genes: g2870.t1 and g5734.t1 and g570.t1 and g5733.t1

2. fatty acyl-ACP synthase (n-C10:0ACP) in cytosol
   carboxyacetyl-[acyl-carrier protein] + 2 NADPH + 2 H+ + octanoyl-[acyl-carrier protein] → CO2 + 2 NADP(+) + H2O + acyl-carrier protein + decanoyl-[acyl-carrier protein]  ([cytoplasm])
   Genes: g2870.t1 and g5734.t1 and g570.t1 and g5733.t1

3. fatty acyl-ACP synthase (n-C12:0ACP) in cytosol
   carboxyacetyl-[acyl-carrier protein] + 2 NADPH + 2 H+ + decanoyl-[acyl-carrier protein] → CO2 + lauroyl-[acyl-carrier protein] + 2 NADP(+) + H2O + acyl-carrier protein  ([cytoplasm])
   Genes: g2870.t1 and g5734.t1 and g570.t1 and g5733.t1

4. fatty acyl-ACP synthase (n-C14:0ACP) in cytosol
   carboxyacetyl-[acyl-carrier protein] + lauroyl-[acyl-carrier protein] + 2 NADPH + 2 H+ → CO2 + myristoyl-[acyl-carrier protein] + 2 NADP(+) + H2O + acyl-carrier protein  ([cytoplasm])
   Genes: g2870.t1 and g5734.t1 and g570.t1 and g5733.t1

5. fatty acyl-ACP synthase (n-C16:0ACP) in cytosol
   carboxyacetyl-[acyl-carrier protein] + myristoyl-[acyl-carrier protein] + 2 NADPH + 2 H+ → CO2 + 2 NADP(+) + palmitoyl-[acyl-carrier protein] + H2O + acyl-carrier protein  ([cytoplasm])
   Genes: g2870.t1 and g5734.t1 and g570.t1 and g5733.t1

6. fatty acyl-CoA hydrolase
   palmitoyl-CoA + H2O → CoA + palmitate  ([cytoplasm])
   Genes: g994.t1